# Chromatin organisation > nucleosome remodeling > SWR1 chromatin remodeling complex > SWR1/NuA4-complexes shared module

Organism: Elaeis guineensis
Source: MapMan bin assignment (PLAZA 5.0)

Chromatin organisation > nucleosome remodeling > SWR1 chromatin remodeling complex > SWR1/NuA4-complexes shared module > component ARP4 (1):
- p5.00_sc00017_p0091

Chromatin organisation > nucleosome remodeling > SWR1 chromatin remodeling complex > SWR1/NuA4-complexes shared module > component YAF9 (1):
p5.00_sc00169_p0011

Identifier: 12.4.4.7
Parent bin: Chromatin organisation > nucleosome remodeling > SWR1 chromatin remodeling complex
Child terms with annotated genes: Chromatin organisation > nucleosome remodeling > SWR1 chromatin remodeling complex > SWR1/NuA4-complexes shared module > component ARP4 (1); Chromatin organisation > nucleosome remodeling > SWR1 chromatin remodeling complex > SWR1/NuA4-complexes shared module > component YAF9 (1)
